A KEGG organism pathway
Organism: Micromonospora carbonacea (Prokaryotes > Bacteria > Actinomycetota > Micromonospora)
Genes are placed on KEGG's reference pathway by orthology. The organism may not use every step.

[Genes]
mfd (HXZ27_05280): transcription-repair coupling factor [K03723; EC 5.6.2.4]
HXZ27_03390: excinuclease ABC subunit UvrA [K03701]
uvrA (HXZ27_22055): excinuclease ABC subunit UvrA [K03701]
uvrB (HXZ27_22145): excinuclease ABC subunit UvrB [K03702]
uvrC (HXZ27_22035): excinuclease ABC subunit UvrC [K03703]
HXZ27_26540: ATP-dependent DNA helicase UvrD2 [K03657; EC 5.6.2.4]
HXZ27_26625: ATP-dependent helicase [K03657; EC 5.6.2.4]
pcrA (HXZ27_27025): DNA helicase PcrA [K03657; EC 5.6.2.4]
polA (HXZ27_22185): DNA polymerase I [K02335; EC 2.7.7.7]
ligA (HXZ27_07500): NAD-dependent DNA ligase LigA [K01972; EC 6.5.1.2]
HXZ27_02630: DEAD/DEAH box helicase [K10843; EC 5.6.2.4]

This pathway is Nucleotide excision repair - Micromonospora carbonacea.
KEGG pathway mcab03420
Class: Genetic Information Processing > Replication and repair
